Organism: Octadecabacter arcticus 238. Proteins placed by automatic annotation (unreviewed entries).

Other members. Genes: acpP (OA238_c10750, M9RF69)

Pathway: KDO(2)-lipid A biosynthesis (glycolipid biosynthesis) in Octadecabacter arcticus 238.
